A KEGG organism pathway
Organism: Altererythrobacter arenosus (Prokaryotes > Bacteria > Alphaproteobacteria > Altererythrobacter)
The steps and any description are KEGG's general ones. This genome's genes are matched to them by orthology.
Only part of this genome's gene assignments is listed here.

[Reactions]
* Glycine <=> L-Serine. 5,10-Methylenetetrahydrofolate + Glycine + H2O <=> Tetrahydrofolate + L-Serine (R00945, EC 2.1.2.1). Catalysed by glycine hydroxymethyltransferase: glyA (P7228_13370).

This pathway is Cyanoamino acid metabolism - Altererythrobacter arenosus.
KEGG pathway altc00460
Class: Metabolism > Metabolism of other amino acids
